Visual phototransduction

Organism: Gallus gallus
Source: Reactome R-GGA-2187338; GO: phototransduction, visible light (GO:0007603)

Inferred computationally, by protein orthology, from the curated human pathway; names of forms and residue numbers follow that pathway's proteins.

PMID: 21111842, 22074927, 21350678, 22074928, 11340090, 15384919, 22658984, 16011460, 8382952, 16688755, 20188572, 20430952

Parent pathway: Sensory Perception
Child pathways:
- Retinoid metabolism and transport (followed by: The canonical retinoid cycle in rods (twilight vision))
- The canonical retinoid cycle in rods (twilight vision)
- The retinoid cycle in cones (daylight vision)
- The phototransduction cascade

Participating genes (sub-pathways included) (51): A0A8V0ZJZ3, A0A8V0ZWZ7, ABCA4, AKR1B1, AKR1B10, AKR1E2, APOA1, APOA4, APOB, AWAT1, BCO1, BCO2, CLPS, CNGA1, CYP4V2, DHRS3, GDF2, GNAT1, GRK7, GUCA1A, GUCA1B, GUCA1C, LOC100859726, LOC121106449, LOC418170, LOC771362, LRAT, METAP1, METAP2, NMT1, NMT2, OPN1LW, PDE6G, PDE6b, PLB1, PNLIPRP1, PPEF1, RBP1, RBP2, RBP4, RCJMB04_10d10, RDH10, RDH11, RDH16, RDH5, RHO, RLBP1, RPE65, SAG, STRA6, TTRL